One subsystem of 16bestgem Undaria pinnatifida, a genome-scale metabolic model of Undaria pinnatifida: 5 reactions and 34 genes.

1. malate dehydrogenase (NADP+)
   (S)-malate + NADP+ <-> H+ + NADPH + oxaloacetate  (cytosol)
   Genes: UNPIN0136CG0270

2. (S)-Malate:NADP+ oxidoreductase(oxaloacetate-decarboxylating)
   (S)-malate + NADP+ -> pyruvate + CO2 + NADPH  (cytosol)
   Genes: (UNPIN0284CG0270) or (UNPIN0062CG0350) or (UNPIN2483CG0020 and UNPIN0838CG0020) or (UNPIN2744CG0020 and UNPIN0477CG0030)

3. ATP:pyruvate,orthophosphate phosphotransferase
   pyruvate + phosphate + ATP <-> H+ + phosphoenolpyruvate + AMP + diphosphate  (cytosol)
   Genes: UNPIN1164CG0030

4. PEP carboxylase
   phosphoenolpyruvate + hydrogencarbonate -> phosphate + oxaloacetate  (cytosol)
   Genes: (UNPIN0151CG0080) or (UNPIN0225CG0170)

5. Carbonic acid hydro-lyase
   hydrogencarbonate + H+ <-> CO2 + H2O  (cytosol)
   Genes: (UNPIN2149CG0020 and UNPIN3289CG0020) or (UNPIN0165CG0120 and UNPIN1012CG0050 and UNPIN3715CG0010 and UNPIN1012CG0010 and UNPIN0165CG0110 and UNPIN1121CG0030 and UNPIN0165CG0100 and UNPIN1012CG0030 and UNPIN0165CG0140 and UNPIN0920CG0050 and UNPIN0541CG0080 and UNPIN0165CG0090 and UNPIN1012CG0040 and UNPIN0541CG0100 and UNPIN0541CG0070 and UNPIN0165CG0040) or (UNPIN0268CG0050 and UNPIN0068CG0350) or (UNPIN0268CG0050) or (UNPIN0068CG0350) or (UNPIN0165CG0140) or (UNPIN1121CG0030 and UNPIN0920CG0050 and UNPIN0541CG0080 and UNPIN0541CG0100 and UNPIN0541CG0070) or (UNPIN0165CG0120 and UNPIN3715CG0010 and UNPIN1012CG0010 and UNPIN0165CG0110 and UNPIN0165CG0100 and UNPIN1012CG0030 and UNPIN1012CG0040) or (UNPIN0165CG0120 and UNPIN1012CG0010 and UNPIN0165CG0100) or (UNPIN0920CG0050 and UNPIN1121CG0030) or (UNPIN0165CG0040) or (UNPIN0020CG0130) or (UNPIN1012CG0040) or (UNPIN0541CG0100 and UNPIN0541CG0080 and UNPIN0541CG0070) or (UNPIN3715CG0010 and UNPIN0165CG0110) or (UNPIN0165CG0120 and UNPIN3715CG0010 and UNPIN1012CG0010 and UNPIN0165CG0110 and UNPIN1121CG0030 and UNPIN0165CG0100 and UNPIN1012CG0030 and UNPIN0920CG0050 and UNPIN0541CG0080 and UNPIN0165CG0090 and UNPIN1012CG0040 and UNPIN0541CG0100 and UNPIN0541CG0070 and UNPIN0165CG0040) or (UNPIN0579CG0030) or (UNPIN2168CG0020) or (UNPIN3287CG0010)

Genes: UNPIN0136CG0270, UNPIN0284CG0270, UNPIN0062CG0350, UNPIN2483CG0020, UNPIN0838CG0020, UNPIN2744CG0020, UNPIN0477CG0030, UNPIN0151CG0080, UNPIN0225CG0170, UNPIN1164CG0030, UNPIN2149CG0020, UNPIN3289CG0020, UNPIN0165CG0120, UNPIN1012CG0050, UNPIN3715CG0010, UNPIN1012CG0010, UNPIN0165CG0110, UNPIN1121CG0030, UNPIN0165CG0100, UNPIN1012CG0030, UNPIN0165CG0140, UNPIN0920CG0050, UNPIN0541CG0080, UNPIN0165CG0090, UNPIN1012CG0040, UNPIN0541CG0100, UNPIN0541CG0070, UNPIN0165CG0040, UNPIN0268CG0050, UNPIN0068CG0350, UNPIN0020CG0130, UNPIN0579CG0030, UNPIN2168CG0020, UNPIN3287CG0010

Subsystem: C4 photosynthetic carbon assimilation cycle, NADP-ME type